Regulon: MLOC_66134 targets
Species: Hordeum vulgare
Database: PlantRegMap
Method: promoter scan with the factor's binding motif, no further support

Genes with the motif in their promoter (172):
MLOC_58309, MLOC_21877, MLOC_55204, MLOC_73322, MLOC_18292, MLOC_39520, MLOC_6006, MLOC_36885, MLOC_53738, MLOC_22088, MLOC_19031, MLOC_66205, MLOC_5521, MLOC_18907, MLOC_59107, MLOC_68129, MLOC_44175, MLOC_67954, MLOC_6702, MLOC_65356, MLOC_7939, MLOC_45157, MLOC_50632, MLOC_58744, MLOC_14970,
MLOC_11067, MLOC_14352, MLOC_35931, MLOC_69905, MLOC_38035, MLOC_7490, MLOC_65640, MLOC_77598, MLOC_59580, MLOC_56122, MLOC_43080, MLOC_7892, MLOC_65788, MLOC_73464, MLOC_39940, MLOC_69449, MLOC_7746, MLOC_14750, MLOC_39160, MLOC_51505, MLOC_13070, MLOC_13280, MLOC_14436, MLOC_70579, MLOC_3976,
MLOC_27185, MLOC_12442, MLOC_44138, MLOC_66327, MLOC_5294, MLOC_52585, MLOC_5047, MLOC_19119, MLOC_6206, MLOC_22264, MLOC_66422, MLOC_9197, MLOC_56339, MLOC_18537, MLOC_64846, MLOC_28602, MLOC_44, MLOC_12570, MLOC_13047, MLOC_9291, MLOC_5364, MLOC_56712, MLOC_19134, MLOC_14890, MLOC_61488,
MLOC_37956, MLOC_37267, MLOC_62089, MLOC_13901, MLOC_54674, MLOC_13836, MLOC_22570, MLOC_3966, MLOC_11896, MLOC_22069, MLOC_72239, MLOC_58697, MLOC_57271, MLOC_32935, MLOC_4655, MLOC_62433, MLOC_54675, MLOC_54592, MLOC_1160, MLOC_39134, MLOC_6164, MLOC_29951, MLOC_61799, MLOC_17139, MLOC_72728,
MLOC_72217, MLOC_36691, MLOC_79387, MLOC_50075, MLOC_75188, MLOC_67327, MLOC_63184, MLOC_74542, MLOC_7185, MLOC_59245, MLOC_67221, MLOC_53698, MLOC_7371, MLOC_79078, MLOC_67112, MLOC_67727, MLOC_15706, MLOC_59764, MLOC_65274, MLOC_9518, MLOC_56230, MLOC_55486, MLOC_4551, MLOC_57740, MLOC_81833,
MLOC_70403, MLOC_63732, MLOC_57716, MLOC_51209, MLOC_66841, MLOC_69524, MLOC_37304, MLOC_81236, MLOC_17721, MLOC_37863, MLOC_3345, MLOC_33935, MLOC_64728, MLOC_70539, MLOC_14191, MLOC_79046, MLOC_64857, MLOC_76765, MLOC_58759, MLOC_67945, MLOC_67420, MLOC_74987, MLOC_57745, MLOC_5191, MLOC_12193,
MLOC_14041, MLOC_38000, MLOC_10722, MLOC_77043, MLOC_55676, MLOC_63383, MLOC_78559, MLOC_55185, MLOC_76666, MLOC_72968, MLOC_41224, MLOC_10527, MLOC_18306, MLOC_11203, MLOC_14934, MLOC_56157, MLOC_14779, MLOC_52167, MLOC_21990, MLOC_66849, MLOC_7844, MLOC_24045
